Organism: Anaerotignum neopropionicum. Proteins placed by automatic annotation (unreviewed entries).

Sub-pathway: (S)-tetrahydrodipicolinate from L-aspartate
Step 1 of 4: aspartate kinase (EC 2.7.2.4). Genes: lysC (CLNEO_26270, A0A136WBQ0)
  L-aspartate + ATP = 4-phospho-L-aspartate + ADP [RHEA:23776]
Step 2 of 4: aspartate-semialdehyde dehydrogenase (EC 1.2.1.11). Genes: asd (CLNEO_23260, A0A136WD02)
  L-aspartate 4-semialdehyde + phosphate + NADP(+) = 4-phospho-L-aspartate + NADPH + H(+) [RHEA:24284]
Step 3 of 4: 4-hydroxy-tetrahydrodipicolinate synthase (EC 4.3.3.7). Genes: dapA (CLNEO_23250, A0A136WD15)
  L-aspartate 4-semialdehyde + pyruvate = (2S,4S)-4-hydroxy-2,3,4,5-tetrahydrodipicolinate + H2O + H(+) [RHEA:34171]
Step 4 of 4: 4-hydroxy-tetrahydrodipicolinate reductase (EC 1.17.1.8). Genes: dapB_1 (CLNEO_23240, A0A136WD24)
  (S)-2,3,4,5-tetrahydrodipicolinate + NADP(+) + H2O = (2S,4S)-4-hydroxy-2,3,4,5-tetrahydrodipicolinate + NADPH + H(+) [RHEA:35331]
  (S)-2,3,4,5-tetrahydrodipicolinate + NAD(+) + H2O = (2S,4S)-4-hydroxy-2,3,4,5-tetrahydrodipicolinate + NADH + H(+) [RHEA:35323]

Sub-pathway: LL-2,6-diaminopimelate from (S)-tetrahydrodipicolinate (acetylase route)
Step 1 of 3: tetrahydrodipicolinate N-acetyltransferase (EC 2.3.1.89). Genes: dapH_2 (CLNEO_02880, A0A136WIE2)
  (S)-2,3,4,5-tetrahydrodipicolinate + acetyl-CoA + H2O = L-2-acetamido-6-oxoheptanedioate + CoA [RHEA:13085]

Sub-pathway: DL-2,6-diaminopimelate from LL-2,6-diaminopimelate
Step 1 of 1: diaminopimelate epimerase (EC 5.1.1.7). Genes: dapF_1 (CLNEO_19460, A0A136WDE3), carB (CLNEO_02210, A0A136WI45)
  (2S,6S)-2,6-diaminopimelate = meso-2,6-diaminopimelate [RHEA:15393]

Pathway: L-lysine biosynthesis via DAP pathway (amino-acid biosynthesis) in Anaerotignum neopropionicum.
